Carbapenem biosynthesis - Erysipelothrix enhydrae
KEGG pathway eeh00332
Organism: Erysipelothrix enhydrae (Prokaryotes > Bacteria > other Bacillota > Erysipelothrix)
Derived from the reference map by orthology, which does not show that the pathway is active here.
Only part of this genome's gene assignments is listed here.
Class: Metabolism > Biosynthesis of other secondary metabolites

Carbapenems are broad-spectrum beta-lactam antibiotics, which are often considered as the antibiotics of last resort. A naturally occurring carbapenem, thienamycin, was first discovered in Streptomyces cattleya. This diagram shows how a simple carbapenem, carbapenem-3-carboxylate, is synthesized from malonyl-CoA and pyrroline-5-carboxylate. For structurally complex carbapenems, such as thienamycin, olivanic acid, epi-thienamycin and carbapenems of the OA-6129 group, uncertainty remains about the mechanism and timing for the inversion of the C-5 carbapenam bridgehead, the desaturation of the C-2/C-3 bond and the attachment of the C-2 and C-6 side chains.

Reactions
* L-Glutamate => L-Glutamyl 5-phosphate. ATP + L-Glutamate <=> ADP + L-Glutamyl 5-phosphate (R00239, EC 2.7.2.11). Catalysed by glutamate 5-kinase: proB (LLS04_03545).
